# KN538704.1_FG038 targets

Organism: Oryza longistaminata
Source: PlantRegMap
Method: promoter motif matches that lie in conserved elements or pass the FunTFBS conservation filter

Targets with a functional binding site (FunTFBS) (7):
KN539277.1_FG008, KN538708.1_FG092, KN538694.1_FG032, KN539701.1_FG005, KN541758.1_FG002, KN539390.1_FG002, KN540162.1_FG004

Targets with a motif in a conserved element (22):
KN540011.1_FG001 KN538742.1_FG015 KN540214.1_FG004 KN540971.1_FG003 KN539972.1_FG004 KN539421.1_FG004 KN539000.1_FG006 KN539061.1_FG010 KN539521.1_FG009 KN539591.1_FG002 KN539521.1_FG015 KN539975.1_FG006 KN538750.1_FG046 KN538769.1_FG010 KN539963.1_FG011 KN538833.1_FG054 KN543125.1_FG002 KN538788.1_FG024 KN538768.1_FG007 KN539241.1_FG010 KN538690.1_FG123 KN540340.1_FG001
